Proteasomal Pup-dependent pathway in Lentzea guizhouensis

Class: Protein degradation. Proteins placed by automatic annotation (unreviewed entries).

Other members. Genes: pafA (BBK82_45170, A0A1B2HWG4), prcA (BBK82_45220, A0A1B2HWG5), prcB (BBK82_45225, A0A1B2HWH5), pup (BBK82_45230, A0A1B2HWJ9)
